Pathway: Bacterial chemotaxis - Ectothiorhodospira sp. BSL-9
KEGG pathway ebs02030
Organism: Ectothiorhodospira sp. BSL-9 (Prokaryotes > Bacteria > other Gammaproteobacteria > Ectothiorhodospira)
Derived from the reference map by orthology, which does not show that the pathway is active here.
Only part of this genome's gene assignments is listed here.
Class: Cellular Processes > Cell motility

Chemotaxis is the process by which cells sense chemical gradients in their environment and then move towards more favorable conditions. In chemotaxis, events at the receptors control autophosphorylation of the CheA histidine kinase, and the phosphohistidine is the substrate for the response regulator CheY, which catalyzes the transfer of the phosphoryl group to a conserved aspartate. The resulting CheY-P can interact with the switch mechanism in the motor. This interaction causes a change in behavior, such as in direction or speed of rotation of flagella.

Interactions and regulation (reference wiring, genes placed by orthology):
  Key: -> activation, -| inhibition, => induced expression, =| repressed expression, --- binding, -+- dissociation, ..> indirect effect, -/- lost interaction, ... state change.
  ECTOBSL9_2292 [cheA]/ECTOBSL9_2635 [cheA] -> ECTOBSL9_0238 [cheB] group (ECTOBSL9_0238 [cheB], ECTOBSL9_2293 [cheB], ECTOBSL9_2641 [cheB], ECTOBSL9_0070 [cheBR], ECTOBSL9_1728 [cheBR]) (phosphorylation)
  the complex of ECTOBSL9_2280 [fliN] + ECTOBSL9_2279 [fliM] + ECTOBSL9_2272 [fliG] ..> the complex of motC/ECTOBSL9_2392 [motA]/ECTOBSL9_2543 [motA] + ECTOBSL9_2295 [motB]/ECTOBSL9_2391 [motB]

Genes:
  ECTOBSL9_2638: chemotaxis protein CheR [K00575; EC 2.1.1.80]
  ECTOBSL9_3230: chemotaxis protein [K00575; EC 2.1.1.80]
  ECTOBSL9_2272: flagellar motor switch protein FliG [K02410]
  ECTOBSL9_2279: flagellar motor switch protein FliM [K02416]
  ECTOBSL9_2280: hypothetical protein [K02417]
  motC (ECTOBSL9_2294): flagellar motor protein [K02556]
  ECTOBSL9_2392: flagellar motor protein MotA [K02556]
  ECTOBSL9_2543: hypothetical protein [K02556]
  ECTOBSL9_2295: flagellar motor protein MotD [K02557]
  ECTOBSL9_2391: flagellar motor protein MotB [K02557]
  ECTOBSL9_2292: chemotaxis protein CheA [K03407; EC 2.7.13.3]
  ECTOBSL9_2635: chemotaxis protein CheA [K03407; EC 2.7.13.3]
  ECTOBSL9_2639: chemotaxis protein CheD [K03411; EC 3.5.1.44]
  ECTOBSL9_0238: chemotaxis protein CheB [K03412; EC 3.1.1.61, 3.5.1.44]
  ECTOBSL9_2293: chemotaxis protein CheY [K03412; EC 3.1.1.61, 3.5.1.44]
  ECTOBSL9_2641: chemotaxis protein [K03412; EC 3.1.1.61, 3.5.1.44]
  ECTOBSL9_0070: chemotaxis protein CheR [K13924; EC 2.1.1.80, 3.1.1.61]
  ECTOBSL9_1728: chemotaxis protein CheB [K13924; EC 2.1.1.80, 3.1.1.61]
